L-methionine biosynthesis via de novo pathway in Aurantiacibacter aquimixticola

Class: Amino-acid biosynthesis. Proteins placed by automatic annotation (unreviewed entries).

Sub-pathway: L-homocysteine from O-succinyl-L-homoserine
Step 1 of 1. Genes: metZ (D6201_00740, A0A419RQN9)
  O-succinyl-L-homoserine + hydrogen sulfide = L-homocysteine + succinate [RHEA:27826]

Sub-pathway: L-homoserine from L-aspartate
Step 1 of 3: aspartate kinase (EC 2.7.2.4). Genes: D6201_08155 (A0A419RU79)
  L-aspartate + ATP = 4-phospho-L-aspartate + ADP [RHEA:23776]
Step 2 of 3: aspartate-semialdehyde dehydrogenase (EC 1.2.1.11). Genes: asd (D6201_04990, A0A419RSN5)
  L-aspartate 4-semialdehyde + phosphate + NADP(+) = 4-phospho-L-aspartate + NADPH + H(+) [RHEA:24284]

Sub-pathway: O-acetyl-L-homoserine from L-homoserine
Step 1 of 1: homoserine O-acetyltransferase (EC 2.3.1.31). Genes: metXA (D6201_10835, A0A419RVH4)
  L-homoserine + acetyl-CoA = O-acetyl-L-homoserine + CoA [RHEA:13701]

Not placed at a step:
Other members. Genes: D6201_10100 (A0A419RV37)
